Organism: Clostridium acetireducens DSM 10703. Proteins placed by automatic annotation (unreviewed entries).

Sub-pathway: spermidine from putrescine
Step 1 of 1: spermidine synthase (EC 2.5.1.16). Genes: speE (CLOACE_20160, A0A1E8EWD2)
  S-adenosyl 3-(methylsulfanyl)propylamine + putrescine = S-methyl-5'-thioadenosine + spermidine + H(+) [RHEA:12721]

Pathway: spermidine biosynthesis (amine and polyamine biosynthesis) in Clostridium acetireducens DSM 10703.
